MapMan bin: Protein biosynthesis > organelle machinery > mitochondrial ribosome biogenesis > mitochondrial ribosome docking > ribosome docking factor (MDM38)
Species: Manihot esculenta
Database: MapMan bin assignment (MapMan store resource 540)
Identifier: 17.6.1.1.1
Parent bin: Protein biosynthesis > organelle machinery > mitochondrial ribosome biogenesis > mitochondrial ribosome docking

Genes assigned to this bin (2):
- LOC110624659 (mitochondrial proton/calcium exchanger protein)
- LOC110628224 (LETM1 domain-containing protein YLH47, mitochondrial)
